Organism: Homo sapiens

Components:
H2BC18 (Histone H2B type 2-F, UniProt Q5QNW6)
ZC3H10 (Zinc finger CCCH domain-containing protein 10, UniProt Q96K80)

hu.MAP: huMAP3_06710.1
Evidence: machine learning method evidence used in automatic assertion (ECO:0008004)

Complex: Predicted complex H2BC18-ZC3H10
Complex Portal accession: CPX-16313